Nicotinate and nicotinamide metabolism - Actinotignum schaalii
KEGG pathway asg00760
Organism: Actinotignum schaalii (Prokaryotes > Bacteria > Actinomycetota > Actinotignum)
Projected from a reference pathway through KEGG orthologs, so not all of it need apply to this organism.
Class: Metabolism > Metabolism of cofactors and vitamins

Reactions
  Nicotinate D-ribonucleotide <=> Deamino-NAD+. ATP + Nicotinate D-ribonucleotide <=> Diphosphate + Deamino-NAD+ (R03005, EC 2.7.7.18). Catalysed by nicotinate-nucleotide adenylyltransferase: FB03_02760.
  Deamino-NAD+ => NAD+. ATP + Deamino-NAD+ + L-Glutamine + H2O <=> AMP + Diphosphate + NAD+ + L-Glutamate (R00257, EC 6.3.5.1). Catalysed by NAD+ synthase (glutamine-hydrolysing): nadE (FB03_03615).
  Succinate semialdehyde => Succinate. Succinate semialdehyde + NAD+ + H2O <=> Succinate + NADH + H+ (R00713, EC 1.2.1.16). Catalysed by succinate-semialdehyde dehydrogenase / glutarate-semialdehyde dehydrogenase: FB03_03530, FB03_03945, FB03_04720.
  Succinate semialdehyde => Succinate. Succinate semialdehyde + NADP+ + H2O <=> Succinate + NADPH + H+ (R00714, EC 1.2.1.16, 1.2.1.79). Catalysed by succinate-semialdehyde dehydrogenase / glutarate-semialdehyde dehydrogenase: FB03_03530, FB03_03945, FB03_04720.
  Nicotinate D-ribonucleotide <=> Nicotinate. Nicotinate D-ribonucleotide + Diphosphate + ADP + Orthophosphate <=> Nicotinate + 5-Phospho-alpha-D-ribose 1-diphosphate + ATP + H2O + H+ (R01724, EC 6.3.4.21). Catalysed by nicotinate phosphoribosyltransferase: FB03_03055.
  Nicotinate D-ribonucleotide => Nicotinate D-ribonucleoside. Nicotinate D-ribonucleotide + H2O <=> Nicotinate D-ribonucleoside + Orthophosphate (R03346, EC 3.1.3.5). Catalysed by 5'-nucleotidase: FB03_03645; 5'-nucleotidase: FB03_05375.
  Deamino-NAD+ => Nicotinate D-ribonucleotide. Deamino-NAD+ + H2O <=> AMP + Nicotinate D-ribonucleotide (R03004, EC 3.6.1.22). Catalysed by NAD+ diphosphatase: FB03_08595.
  NAD+ => Nicotinamide D-ribonucleotide. NAD+ + H2O <=> AMP + Nicotinamide D-ribonucleotide (R00103, EC 3.6.1.22). Catalysed by NAD+ diphosphatase: FB03_08595.
  Nicotinamide D-ribonucleotide <=> NAD+. ATP + Nicotinamide D-ribonucleotide <=> Diphosphate + NAD+ (R00137, EC 2.7.7.18). Catalysed by nicotinate-nucleotide adenylyltransferase: FB03_02760.
  NAD+ => NADP+. ATP + NAD+ <=> ADP + NADP+ (R00104, EC 2.7.1.23). Catalysed by NAD+ kinase: FB03_01715.
  NAD+ <=> NADP+. NADPH + NAD+ + H+ <=> NADP+ + NADH + H+ (R13176, EC 7.1.1.1). Catalysed by proton-translocating NAD(P)+ transhydrogenase subunit alpha: FB03_02665; proton-translocating NAD(P)+ transhydrogenase subunit beta: pntB (FB03_02660).
  Nicotinamide D-ribonucleotide => Nicotinate D-ribonucleotide. Nicotinamide D-ribonucleotide + H2O <=> Nicotinate D-ribonucleotide + Ammonia (R02322, EC 3.5.1.42). Catalysed by nicotinamide-nucleotide amidase: FB03_00785.
  Nicotinamide D-ribonucleotide => Nicotinamide-beta-riboside. Nicotinamide D-ribonucleotide + H2O <=> Nicotinamide-beta-riboside + Orthophosphate (R02323, EC 3.1.3.5). Catalysed by 5'-nucleotidase: FB03_03645; 5'-nucleotidase: FB03_05375.
